L-isoleucine biosynthesis in Granulicatella balaenopterae

Class: Amino-acid biosynthesis. Proteins placed by automatic annotation (unreviewed entries).

Sub-pathway: L-isoleucine from 2-oxobutanoate
Step 4 of 4: branched-chain-amino-acid transaminase (EC 2.6.1.42). Genes: SAMN05421767_11714 (A0A1H9L4C7)
  L-isoleucine + 2-oxoglutarate = (S)-3-methyl-2-oxopentanoate + L-glutamate [RHEA:24801]
  L-valine + 2-oxoglutarate = 3-methyl-2-oxobutanoate + L-glutamate [RHEA:24813]
  L-leucine + 2-oxoglutarate = 4-methyl-2-oxopentanoate + L-glutamate [RHEA:18321]
